Isopentenyl diphosphate biosynthesis via mevalonate pathway in Tissierella creatinophila DSM 6911

Class: Isoprenoid biosynthesis. Proteins placed by automatic annotation (unreviewed entries).

Other members. Genes: thrB_2 (TICRE_03110, A0A1U7M8J3), galK (TICRE_03090, A0A1U7M8K7)
